Organism: Lawsonibacter faecis. Proteins placed by automatic annotation (unreviewed entries).

Sub-pathway: (S)-tetrahydrodipicolinate from L-aspartate
Step 1 of 4: aspartate kinase (EC 2.7.2.4). Genes: H8S62_11515 (A0A8J6J7T7)
  L-aspartate + ATP = 4-phospho-L-aspartate + ADP [RHEA:23776]
Step 3 of 4: 4-hydroxy-tetrahydrodipicolinate synthase (EC 4.3.3.7). Genes: dapA (H8S62_02440, A0A8J6JAJ9)
  L-aspartate 4-semialdehyde + pyruvate = (2S,4S)-4-hydroxy-2,3,4,5-tetrahydrodipicolinate + H2O + H(+) [RHEA:34171]
Step 4 of 4: 4-hydroxy-tetrahydrodipicolinate reductase (EC 1.17.1.8). Genes: dapB (H8S62_02445, A0A8J6M714)
  (S)-2,3,4,5-tetrahydrodipicolinate + NAD(+) + H2O = (2S,4S)-4-hydroxy-2,3,4,5-tetrahydrodipicolinate + NADH + H(+) [RHEA:35323]
  (S)-2,3,4,5-tetrahydrodipicolinate + NADP(+) + H2O = (2S,4S)-4-hydroxy-2,3,4,5-tetrahydrodipicolinate + NADPH + H(+) [RHEA:35331]

Sub-pathway: LL-2,6-diaminopimelate from (S)-tetrahydrodipicolinate (aminotransferase route)
Step 1 of 1: LL-diaminopimelate aminotransferase (EC 2.6.1.83). Genes: dapL (H8S62_10910, A0A8J6JMI6)
  (2S,6S)-2,6-diaminopimelate + 2-oxoglutarate = (S)-2,3,4,5-tetrahydrodipicolinate + L-glutamate + H2O + H(+) [RHEA:23988]

Sub-pathway: DL-2,6-diaminopimelate from LL-2,6-diaminopimelate
Step 1 of 1: diaminopimelate epimerase (EC 5.1.1.7). Genes: dapF (H8S62_10915, A0A8J6JDI5)
  (2S,6S)-2,6-diaminopimelate = meso-2,6-diaminopimelate [RHEA:15393]

Pathway: L-lysine biosynthesis via DAP pathway (amino-acid biosynthesis) in Lawsonibacter faecis.
